A KEGG organism pathway
Organism: Flavobacterium branchiophilum (Prokaryotes > Bacteria > Bacteroidota > Flavobacterium)
Genes are placed on KEGG's reference pathway by orthology. The organism may not use every step.
Only part of this genome's gene assignments is listed here.

Reactions
* UDP-alpha-D-galactose <=> UDP-glucose. UDP-glucose <=> UDP-alpha-D-galactose (R00291, EC 5.1.3.2). Catalysed by UDP-glucose 4-epimerase: galE (FBFL15_0440).
* D-Tagatose 6-phosphate <=> D-Tagatose 1,6-bisphosphate. D-Tagatose 6-phosphate + ATP <=> D-Tagatose 1,6-bisphosphate + ADP (R03236, EC 2.7.1.11). Catalysed by 6-phosphofructokinase 1: pfkA (FBFL15_1750).
* D-Tagatose 6-phosphate <=> D-Tagatose 1,6-bisphosphate. CTP + D-Tagatose 6-phosphate <=> CDP + D-Tagatose 1,6-bisphosphate (R03237, EC 2.7.1.11). Catalysed by 6-phosphofructokinase 1: pfkA.
* D-Tagatose 6-phosphate <=> D-Tagatose 1,6-bisphosphate. UTP + D-Tagatose 6-phosphate <=> UDP + D-Tagatose 1,6-bisphosphate (R03238, EC 2.7.1.11). Catalysed by 6-phosphofructokinase 1: pfkA.
* D-Tagatose 6-phosphate <=> D-Tagatose 1,6-bisphosphate. ITP + D-Tagatose 6-phosphate <=> IDP + D-Tagatose 1,6-bisphosphate (R03239, EC 2.7.1.11). Catalysed by 6-phosphofructokinase 1: pfkA.
* Sucrose => D-Glucose + D-Fructose. Sucrose + H2O <=> D-Fructose + D-Glucose (R00801, EC 3.2.1.10, 3.2.1.20). Catalysed by oligo-1,6-glucosidase: malL (FBFL15_2612); alpha-glucosidase: FBFL15_1439.
* D-Glucose 1-phosphate <=> alpha-D-Glucose 6-phosphate (R00959, EC 5.4.2.2). Catalysed by phosphoglucomutase: FBFL15_2449.

Name of this pathway: Galactose metabolism - Flavobacterium branchiophilum
KEGG pathway fbr00052
Class: Metabolism > Carbohydrate metabolism
